Threonine and Lysine Metabolism in Photobacterium halotolerans DSM 18316
Subsystem of EMBL GEMs Photobacterium halotolerans DSM 18316, a genome-scale metabolic model of Photobacterium halotolerans DSM 18316. It holds 14 reactions and 18 genes.
The model file names no subsystems; reactions are grouped by the subsystem or pathway that their identifiers have in BiGG, VMH, KEGG or MetaCyc, so a group may be only a fragment of its pathway.

1. Aspartate kinase (ASPK), EC 2.7.2.4
   L-Aspartate + ATP <-> 4-Phospho-L-aspartate + ADP  (cytosol)
   Genes: WP_027250619.1 or WP_027252508.1 or WP_027253131.1 or WP_036760008.1

2. Aspartate-semialdehyde dehydrogenase (ASAD), EC 1.2.1.11
   L-Aspartate 4-semialdehyde + Nicotinamide adenine dinucleotide phosphate + Phosphate <-> 4-Phospho-L-aspartate + H+ + Nicotinamide adenine dinucleotide phosphate - reduced  (cytosol)
   Genes: WP_027252867.1 or WP_036759685.1

3. L-allo-threonine dehydrogenase (ATHRDHr), EC 1.1.1.381
   L-Allo-threonine + Nicotinamide adenine dinucleotide phosphate <-> L-2-Amino-3-oxobutanoate + H+ + Nicotinamide adenine dinucleotide phosphate - reduced  (cytosol)
   Genes: WP_027253836.1

4. Homoserine dehydrogenase (NADPH) (HSDy), EC 1.1.1.3
   L-Homoserine + Nicotinamide adenine dinucleotide phosphate <-> L-Aspartate 4-semialdehyde + H+ + Nicotinamide adenine dinucleotide phosphate - reduced  (cytosol)
   Genes: WP_027250619.1 or WP_027253131.1

5. Dihydrodipicolinate synthase (DHDPS)
   L-Aspartate 4-semialdehyde + Pyruvate -> 2,3-Dihydrodipicolinate + H+ + 2 H2O  (cytosol)
   Genes: WP_027253793.1

6. Dihydrodipicolinate reductase (NADPH) (DHDPRy), EC 1.3.1.26
   2,3-Dihydrodipicolinate + H+ + Nicotinamide adenine dinucleotide phosphate - reduced -> Nicotinamide adenine dinucleotide phosphate + 2,3,4,5-Tetrahydrodipicolinate  (cytosol)
   Genes: WP_027253081.1

7. Tetrahydrodipicolinate succinylase (THDPS), EC 2.3.1.117
   H2O + Succinyl-CoA + 2,3,4,5-Tetrahydrodipicolinate -> Coenzyme A + N-Succinyl-2-L-amino-6-oxoheptanedioate  (cytosol)
   Genes: WP_027251630.1

8. Succinyldiaminopimelate transaminase (SDPTA), EC 2.6.1.17
   2-Oxoglutarate + N-Succinyl-LL-2,6-diaminoheptanedioate <-> L-Glutamate + N-Succinyl-2-L-amino-6-oxoheptanedioate  (cytosol)
   Genes: WP_027250645.1

9. Homoserine kinase (HSK), EC 2.7.1.39
   ATP + L-Homoserine -> ADP + H+ + O-Phospho-L-homoserine  (cytosol)
   Genes: WP_027253130.1 or WP_081669294.1

10. Threonine synthase (THRS), EC 4.2.3.1
   H2O + O-Phospho-L-homoserine -> Phosphate + L-Threonine  (cytosol)
   Genes: WP_027253129.1

11. Succinyl-diaminopimelate desuccinylase (SDPDS), EC 3.5.1.18
   H2O + N-Succinyl-LL-2,6-diaminoheptanedioate -> LL-2,6-Diaminoheptanedioate + Succinate  (cytosol)
   Genes: WP_027253881.1

12. Diaminopimelate epimerase (DAPE), EC 5.1.1.7
   LL-2,6-Diaminoheptanedioate <-> Meso-2,6-Diaminoheptanedioate  (cytosol)
   Genes: WP_027251488.1

13. Diaminopimelate decarboxylase (DAPDC), EC 4.1.1.20
   Meso-2,6-Diaminoheptanedioate + H+ -> CO2 + L-Lysine  (cytosol)
   Genes: WP_027251487.1

14. Lysine decarboxylase (LYSDC), EC 4.1.1.18
   H+ + L-Lysine -> 1,5-Diaminopentane + CO2  (cytosol)
   Genes: WP_027251442.1

Genes: WP_027252867.1, WP_036759685.1, WP_027250619.1, WP_027252508.1, WP_027253131.1, WP_036760008.1, WP_027253836.1, WP_027251487.1, WP_027251488.1, WP_027253081.1, WP_027253793.1, WP_027253130.1, WP_081669294.1, WP_027251442.1, WP_027253881.1, WP_027250645.1, WP_027251630.1, WP_027253129.1